# CCL4L1
Organism: Homo sapiens
Evidence: text mining, prediction, high-throughput screens or automatic expansion of pathway diagrams; not curated as such by hand
Identifier: Q8NHW4
Protein name: C-C motif chemokine 4-like

Text-mined or predicted regulation:
- Transcription factors without a cited paper, each regulates transcription of CCL4L1: CEBPB, CTCF, JUND [ENCODE-distal]